EIF5A hypusination in Juglans regia

Class: Protein modification. Proteins placed by automatic annotation (unreviewed entries).

Member: deoxyhypusine monooxygenase (EC 1.14.99.29). Genes: LOC108996054 (A0A2I4F6S3)
  [eIF5A protein]-deoxyhypusine + AH2 + O2 = [eIF5A protein]-hypusine + A + H2O [RHEA:14101]
